# Natural killer cell mediated cytotoxicity - Macaca fascicularis (crab-eating macaque)
KEGG pathway mcf04650
Organism: Macaca fascicularis (crab-eating macaque) (Eukaryotes > Animals > Mammals > Primates)
The steps and any description are KEGG's general ones. This genome's genes are matched to them by orthology.
Class: Organismal Systems > Immune system

Natural killer (NK) cells are lymphocytes of the innate immune system that are involved in early defenses against both allogeneic (nonself) cells and autologous cells undergoing various forms of stress, such as infection with viruses, bacteria, or parasites or malignant transformation. Although NK cells do not express classical antigen receptors of the immunoglobulin gene family, such as the antibodies produced by B cells or the T cell receptor expressed by T cells, they are equipped with various receptors whose engagement allows them to discriminate between target and nontarget cells. Activating receptors bind ligands on the target cell surface and trigger NK cell activation and target cell lysis. However Inhibitory receptors recognize MHC class I molecules (HLA) and inhibit killing by NK cells by overruling the actions of the activating receptors. This inhibitory signal is lost when the target cells do not express MHC class I and perhaps also in cells infected with virus, which might inhibit MHC class I exprssion or alter its conformation. The mechanism of NK cell killing is the same as that used by the cytotoxic T cells generated in an adaptive immune response; cytotoxic granules are released onto the surface of the bound target cell, and the effector proteins they contain penetrate the cell membrane and induce programmed cell death.

[Interactions and regulation (reference wiring, genes placed by orthology)]
  The complex of KLRD1 + KLRC1 activates PTPN6 and PTPN11.
  PTPN11 inhibits VAV3/VAV1/VAV2, LCP2 and LAT/LAT2 by dephosphorylation.
  LCP2 activates GRB2.
  GRB2 activates SOS1/SOS2.
  SOS1/SOS2 activates HRAS/KRAS/NRAS.
  HRAS/KRAS/NRAS activates BRAF/RAF1/ARAF.
  BRAF/RAF1/ARAF activates MAP2K1/MAP2K2 by phosphorylation.
  MAP2K1/MAP2K2 activates MAPK3/MAPK1 by phosphorylation.
  MAPK3/MAPK1 acts indirectly on TNF, CSF2 and IFNG.
  IFNG activates IFNGR1/IFNGR2 and IFNAR1 group (IFNAR1, IFNAR2, IFNGR1, IFNGR2).
  IFNGR1/IFNGR2 acts indirectly on FAS.
  IFNAR1 group acts indirectly on TNFSF10.
  TNFSF10 activates TNFRSF10B/TNFRSF10A.
  VAV3/VAV1/VAV2 activates RAC1 group (RAC1, RAC2, RAC3, 102134837 [RAC1]).
  RAC1 group activates PAK1.
  PAK1 activates MAP2K1/MAP2K2 by phosphorylation.
  LAT/LAT2 activates GRB2.
  PTPN6 inhibits VAV3/VAV1/VAV2, LCP2 and LAT/LAT2 by dephosphorylation.
  ICAM1/ICAM2 activates the complex of ITGAL + ITGB2.
  ICAM1/ICAM2 activates the complex of ITGB2 + ITGAL.
  The complex of ITGB2 + ITGAL activates PTK2B and VAV3/VAV1/VAV2.
  PTK2B activates RAC1 group.
  LCK activates TYROBP by phosphorylation.
  TYROBP activates ZAP70 and SYK.
  TYROBP binds the complex of KLRD1 + KLRC4 group (KLRC4, 135964331 [KLRC2_3], 135964412 [KLRC2_3], 135966154 [KLRC2_3]) and NCR2.
  SYK activates PIK3CA group (PIK3CA, PIK3CB, PIK3CD, PIK3R1, PIK3R2, PIK3R3) and SHC1 group (SHC1, SHC2, SHC3, SHC4).
  SYK activates LCP2, LAT/LAT2 and LAT by phosphorylation.
  SHC1 group activates GRB2.
  PIK3CA group activates RAC1 group.
  LAT activates GRB2 and PLCG1/PLCG2.
  ZAP70 activates PIK3CA group and SHC1 group.
  ZAP70 activates LCP2, LAT/LAT2 and LAT by phosphorylation.
  SH3BP2 binds VAV3/VAV1/VAV2 and PLCG1/PLCG2.
  PLCG1/PLCG2 activates VAV3/VAV1/VAV2.
  102118733 [IGH] group (102118733 [IGH], 102122532 [IGH], 102124047 [IGH], 102124737 [IGH], 102125506 [IGH], 102127638 [IGH], 102128954 [IGH], 102129333 [IGH], 102132406 [IGH], 102135686 [IGH], 102136084 [IGH], 102136483 [IGH], 102136874 [IGH], 102137633 [IGH], 102139130 [IGH], 102140263 [IGH], 102141453 [IGH], 107128638 [IGH], 107130290 [IGH], 123574606 [IGH], 135971582 [IGH]) activates FCGR3A.
  FYN activates TYROBP, FCER1G and CD247 by phosphorylation.
  CD247 activates ZAP70 and SYK.
  CD247 binds NCR1, FCGR3A and NCR3.
  FCER1G activates ZAP70 and SYK.
  FCER1G binds NCR1, FCGR3A and NCR3.
  MICB/123572792 [MIC] activates KLRK1.
  102130198 [ULBP] activates KLRK1.
  CD48 activates CD244.
  CD244 activates SH2D1B, SH2D1A and LAT.
  SH2D1A activates FYN.
  FYN activates CD244 by phosphorylation.
  HCST activates PLCG1/PLCG2, PIK3CA group and GRB2.
  HCST binds KLRK1.
  PPP3CB group (PPP3CB, PPP3CC, PPP3CA, PPP3R2, PPP3R1) activates NFATC2/NFATC1 by dephosphorylation.
  NFATC2/NFATC1 acts indirectly on TNF and CSF2.
  IFNG group (IFNG, IFNA8, IFNA2, IFNA6, IFNB1, 102115289 [IFNA], 102140303 [IFNA], 102141352 [IFNA], 102141744 [IFNA], 102144479 [IFNA], 102144833 [IFNA], 102145208 [IFNA], 102145962 [IFNA], 102146344 [IFNA], 102146717 [IFNA], 102147079 [IFNA], 123569038 [IFNA], 135967426 [IFNA]) activates IFNAR1 group.
  FASLG activates FAS.
  GZMB activates CASP3 and BID.

[Genes]
  PIK3CA (102122725): phosphatidylinositol 4,5-bisphosphate 3-kinase catalytic subunit alpha isoform isoform X1 [K00922; EC 2.7.1.153]
  PIK3CB (102142026): phosphatidylinositol 4,5-bisphosphate 3-kinase catalytic subunit beta isoform [K00922; EC 2.7.1.153]
  PIK3CD (102143464): phosphatidylinositol 4,5-bisphosphate 3-kinase catalytic subunit delta isoform isoform X1 [K00922; EC 2.7.1.153]
  PLCG1 (102138726): 1-phosphatidylinositol 4,5-bisphosphate phosphodiesterase gamma-1 isoform X1 [K01116; EC 3.1.4.11]
  GZMB (102130260): granzyme B [K01353; EC 3.4.21.79]
  CASP3 (102144182): caspase-3 isoform X1 [K02187; EC 3.4.22.56]
  PIK3R1 (101866246): phosphatidylinositol 3-kinase regulatory subunit alpha isoform X2 [K02649]
  PIK3R2 (102124804): phosphatidylinositol 3-kinase regulatory subunit beta [K02649]
  PIK3R3 (102137291): phosphatidylinositol 3-kinase regulatory subunit gamma isoform X1 [K02649]
  PRKCA (102135875): protein kinase C alpha type isoform X2 [K02677; EC 2.7.11.13]
  HRAS (102118744): GTPase HRas [K02833]
  SOS1 (102135079): son of sevenless homolog 1 isoform X1 [K03099]
  SOS2 (102138313): son of sevenless homolog 2 isoform X1 [K03099]
  TNF (102139631): tumor necrosis factor [K03156]
  PPP3CB (101866070): serine/threonine-protein phosphatase 2B catalytic subunit beta isoform isoform X1 [K04348; EC 3.1.3.16]
  PPP3CC (101926738): serine/threonine-protein phosphatase 2B catalytic subunit gamma isoform isoform X1 [K04348; EC 3.1.3.16]
  PPP3CA (102134477): protein phosphatase 3 catalytic subunit alpha isoform X1 [K04348; EC 3.1.3.16]
  GRB2 (102118276): growth factor receptor-bound protein 2 isoform X1 [K04364]
  BRAF (101866436): serine/threonine-protein kinase B-raf isoform X1 [K04365; EC 2.7.11.1]
  RAF1 (102125312): RAF proto-oncogene serine/threonine-protein kinase isoform X1 [K04366; EC 2.7.11.1]
  MAP2K1 (102141214): dual specificity mitogen-activated protein kinase kinase 1 isoform X1 [K04368; EC 2.7.12.2]
  MAP2K2 (102140855): dual specificity mitogen-activated protein kinase kinase 2 isoform X1 [K04369; EC 2.7.12.2]
  MAPK3 (102116996): mitogen-activated protein kinase 3 isoform X1 [K04371; EC 2.7.11.24]
  MAPK1 (102145011): mitogen-activated protein kinase 1 [K04371; EC 2.7.11.24]
  FASLG (102139406): tumor necrosis factor ligand superfamily member 6 [K04389]
  FAS (135964343): tumor necrosis factor receptor superfamily member 6 isoform X1 [K04390]
  RAC1 (101866593): ras-related C3 botulinum toxin substrate 1 isoform X2 [K04392]
  102134837: ras-related C3 botulinum toxin substrate 1-like [K04392]
  PAK1 (101866132): serine/threonine-protein kinase PAK 1 isoform X5 [K04409; EC 2.7.11.1]
  NFATC1 (102133233): nuclear factor of activated T-cells, cytoplasmic 1 isoform X1 [K04446]
  IFNG (102128291): interferon gamma [K04687]
  TNFSF10 (101864918): tumor necrosis factor ligand superfamily member 10 [K04721]
  TNFRSF10B (102133727): tumor necrosis factor receptor superfamily member 10B isoform X1 [K04722]
  TNFRSF10A (102139560): tumor necrosis factor receptor superfamily member 10A [K04722]
  BID (102143226): BH3-interacting domain death agonist isoform X2 [K04726]
  IFNAR1 (101926190): interferon alpha/beta receptor 1 isoform X3 [K05130]
  IFNAR2 (102140083): interferon alpha/beta receptor 2 isoform X2 [K05131]
  IFNGR1 (101866179): interferon gamma receptor 1 isoform X4 [K05132]
  IFNGR2 (102138221): interferon gamma receptor 2 isoform X2 [K05133]
  102115289: interferon alpha-17 [K05414]
  102140303: interferon alpha-1/13 [K05414]
  IFNA8 (102140954): interferon alpha-8 [K05414]
  102141352: interferon alpha-1/13-like [K05414]
  102141744: interferon alpha-1/13 [K05414]
  IFNA2 (102142148): interferon alpha-2 [K05414]
  IFNA6 (102143043): interferon alpha-6 [K05414]
  102144479: interferon alpha-14 [K05414]
  102144833: interferon alpha-4-like [K05414]
  102145208: interferon alpha-10 [K05414]
  102145962: interferon alpha-17 [K05414]
  102146344: interferon alpha-17-like [K05414]
  102146717: interferon alpha-17 [K05414]
  102147079: interferon alpha-17-like [K05414]
  123569038: interferon alpha-17-like [K05414]
  135967426: interferon alpha [K05414]
  IFNB1 (102115670): interferon beta [K05415]
  CSF2 (102118747): granulocyte-macrophage colony-stimulating factor isoform X1 [K05427]
  PTPN6 (102133910): tyrosine-protein phosphatase non-receptor type 6 isoform X2 [K05697; EC 3.1.3.48]
  FYN (102126878): tyrosine-protein kinase Fyn isoform X1 [K05703; EC 2.7.10.2]
  ITGAL (102117706): integrin alpha-L isoform X1 [K05718]
  VAV3 (101865181): guanine nucleotide exchange factor VAV3 isoform X6 [K05730]
  VAV1 (101867234): proto-oncogene vav isoform X1 [K05730]
  VAV2 (102137531): guanine nucleotide exchange factor VAV2 isoform X1 [K05730]
  SYK (102145713): tyrosine-protein kinase SYK isoform X1 [K05855; EC 2.7.10.2]
  LCK (102140916): tyrosine-protein kinase Lck isoform X1 [K05856; EC 2.7.10.2]
  PLCG2 (102117471): 1-phosphatidylinositol 4,5-bisphosphate phosphodiesterase gamma-2 isoform X1 [K05859; EC 3.1.4.11]
  PTK2B (102130539): protein-tyrosine kinase 2-beta isoform X2 [K05871; EC 2.7.10.2]
  PPP3R2 (101866439): calcineurin subunit B type 2 [K06268]
  PPP3R1 (102137250): calcineurin subunit B type 1 isoform X1 [K06268]
  SHC1 (102142777): SHC-transforming protein 1 isoform X1 [K06279]
  CD247 (102118501): T-cell surface glycoprotein CD3 zeta chain isoform X1 [K06453]
  FCGR3A (102140945): LOW QUALITY PROTEIN: low affinity immunoglobulin gamma Fc region receptor III [K06463]
  ITGB2 (101925124): integrin beta-2 isoform X1 [K06464]
  CD48 (102134608): CD48 antigen isoform X1 [K06479]
  ICAM1 (102138837): intercellular adhesion molecule 1 [K06490]
  KLRD1 (102119829): natural killer cells antigen CD94 isoform X1 [K06516]
  ICAM2 (102146483): intercellular adhesion molecule 2 isoform X1 [K06523]
  KLRC1 (102121106): NKG2-A/NKG2-B type II integral membrane protein [K06541]
  CD244 (102132700): natural killer cell receptor 2B4 isoform X2 [K06582]
  KLRK1 (102120479): NKG2-D type II integral membrane protein [K06728]
  NCR1 (102115479): natural cytotoxicity triggering receptor 1 isoform X1 [K06741]
  NCR2 (102129442): natural cytotoxicity triggering receptor 2 isoform X1 [K06742]
  NCR3 (102133932): natural cytotoxicity triggering receptor 3 isoform X5 [K06743]
  102118733: putative V-set and immunoglobulin domain-containing-like protein IGHV4OR15-8 [K06856]
  102122532: immunoglobulin heavy variable 4-4 [K06856]
  102124047: uncharacterized protein LOC102124047 [K06856]
  102124737: putative V-set and immunoglobulin domain-containing-like protein IGHV4OR15-8 [K06856]
  102125506: putative V-set and immunoglobulin domain-containing-like protein IGHV4OR15-8 [K06856]
  102127638: putative V-set and immunoglobulin domain-containing-like protein IGHV4OR15-8 [K06856]
  102128954: putative V-set and immunoglobulin domain-containing-like protein IGHV4OR15-8 [K06856]
  102129333: putative V-set and immunoglobulin domain-containing-like protein IGHV4OR15-8 [K06856]
  102132406: putative V-set and immunoglobulin domain-containing-like protein IGHV4OR15-8 [K06856]
  102135686: putative V-set and immunoglobulin domain-containing-like protein IGHV4OR15-8 [K06856]
  102136084: uncharacterized LOC102136084 [K06856]
  102136483: uncharacterized LOC102136483 [K06856]
  102136874: putative V-set and immunoglobulin domain-containing-like protein IGHV4OR15-8 [K06856]
  102137633: putative V-set and immunoglobulin domain-containing-like protein IGHV4OR15-8 [K06856]
  102139130: putative V-set and immunoglobulin domain-containing-like protein IGHV4OR15-8 [K06856]
  102140263: uncharacterized LOC102140263 [K06856]
  102141453: uncharacterized LOC102141453 [K06856]
  107128638: immunoglobulin heavy chain [K06856]
  107130290: uncharacterized protein LOC107130290 [K06856]
  123574606: uncharacterized protein LOC123574606 [K06856]
  135971582: immunoglobulin heavy chain [K06856]
  PTPN11 (102129572): tyrosine-protein phosphatase non-receptor type 11 isoform X2 [K07293; EC 3.1.3.48]
  ZAP70 (102135442): tyrosine-protein kinase ZAP-70 [K07360; EC 2.7.10.2]
  LCP2 (102132302): lymphocyte cytosolic protein 2 [K07361]
  LAT (102143768): linker for activation of T-cells family member 1 isoform X1 [K07362]
  PRF1 (102127067): perforin-1 [K07818]
  KRAS (102131483): GTPase KRas isoform X1 [K07827]
  NRAS (102137913): GTPase NRas [K07828]
  RAC2 (102137056): ras-related C3 botulinum toxin substrate 2 [K07860]
  RAC3 (102143597): ras-related C3 botulinum toxin substrate 3 isoform X1 [K07861]
  FCER1G (102120026): high affinity immunoglobulin epsilon receptor subunit gamma [K07983]
  SH3BP2 (102141445): SH3-domain binding protein 2 [K07984]
  MICB (102144416): MHC class I polypeptide-related sequence B isoform X1 [K07985]
  123572792: MHC class I polypeptide-related sequence B-like [K07985]
  102130198: UL16-binding protein 1 [K07986]
  HCST (102121467): hematopoietic cell signal transducer [K07988]
  SH2D1B (102132319): SH2 domain-containing protein 1B [K07989]
  SH2D1A (102135308): SH2 domain-containing protein 1A [K07990]
  TYROBP (102124022): TYRO protein tyrosine kinase binding protein [K07992]
  ARAF (101925249): serine/threonine-protein kinase A-Raf isoform X2 [K08845; EC 2.7.11.1]
  NFATC2 (102136960): nuclear factor of activated T-cells, cytoplasmic 2 isoform X1 [K17332]
  SHC2 (102125325): SHC-transforming protein 2 isoform X1 [K17447]
  SHC3 (102130150): SHC-transforming protein 3 isoform X1 [K17448]
  SHC4 (102130383): SHC-transforming protein 4 isoform X1 [K17449]
  PRKCB (102116992): protein kinase C beta type isoform X1 [K19662; EC 2.7.11.13]
  PRKCG (101865773): protein kinase C gamma type [K19663; EC 2.7.11.13]
  KLRC4 (102122509): NKG2-F type II integral membrane protein [K24233]
  135964331: NKG2-C type II integral membrane protein isoform X1 [K24233]
  135964412: NKG2-C type II integral membrane protein-like [K24233]
  135966154: NKG2-C type II integral membrane protein-like [K24233]
  LAT2 (102117113): linker for activation of T-cells family member 2 [K26356]
